Ligand: PDCD1
Organism: Pan troglodytes

Receptors in cell-cell communication lists:
CD274: listed by ConnectomeDB2025; inferred from the human pair; PMID 37389416
PDCD1LG2: listed by ConnectomeDB2025; inferred from the human pair; PMID 12893276